Organism: Actinoplanes derwentensis. Proteins placed by automatic annotation (unreviewed entries).

Sub-pathway: D-glyceraldehyde 3-phosphate and glycerone phosphate from D-glucose
Step 2 of 4: glucose-6-phosphate isomerase (EC 5.3.1.9). Genes: pgi (SAMN04489716_0413, A0A1H1QVC4)
  alpha-D-glucose 6-phosphate = beta-D-fructose 6-phosphate [RHEA:11816]
Step 3 of 4: diphosphate--fructose-6-phosphate 1-phosphotransferase (EC 2.7.1.90). Genes: pfp (SAMN04489716_5119, A0A1H2C1P1)
  beta-D-fructose 6-phosphate + diphosphate = beta-D-fructose 1,6-bisphosphate + phosphate + H(+) [RHEA:13613]
Step 4 of 4: fructose-bisphosphate aldolase (EC 4.1.2.13). Genes: SAMN04489716_6614 (A0A1H2CTA0)
  beta-D-fructose 1,6-bisphosphate = D-glyceraldehyde 3-phosphate + dihydroxyacetone phosphate [RHEA:14729]

Sub-pathway: D-glyceraldehyde 3-phosphate from glycerone phosphate
Step 1 of 1: triose-phosphate isomerase (EC 5.3.1.1). Genes: SAMN04489716_3501 (A0A1H1ZVJ3), tpiA (SAMN04489716_4947, A0A1H2BWN8)
  D-glyceraldehyde 3-phosphate = dihydroxyacetone phosphate [RHEA:18585]

Sub-pathway: pyruvate from D-glyceraldehyde 3-phosphate
Step 2 of 5: phosphoglycerate kinase (EC 2.7.2.3). Genes: pgk (SAMN04489716_4948, A0A1H2BW97)
  (2R)-3-phosphoglycerate + ATP = (2R)-3-phospho-glyceroyl phosphate + ADP [RHEA:14801]
Step 3 of 5: phosphoglycerate mutase (2,3-diphosphoglycerate-dependent) (EC 5.4.2.11); phosphoglycerate mutase (2,3-diphosphoglycerate-independent) (EC 5.4.2.12). Genes: gpmA (SAMN04489716_7472, A0A1H2D0Y0)
  (2R)-2-phosphoglycerate = (2R)-3-phosphoglycerate [RHEA:15901]
Step 4 of 5: phosphopyruvate hydratase (EC 4.2.1.11). Genes: eno (SAMN04489716_1757, A0A1H1VI79), eno (SAMN04489716_5985, A0A1H2CJB2)
  (2R)-2-phosphoglycerate = phosphoenolpyruvate + H2O [RHEA:10164]
Step 5 of 5: pyruvate kinase (EC 2.7.1.40). Genes: SAMN04489716_4998 (A0A1H2BYE5)
  pyruvate + ATP = phosphoenolpyruvate + ADP + H(+) [RHEA:18157]

Pathway: glycolysis (carbohydrate degradation) in Actinoplanes derwentensis.
